# RNA processing > organelle machinery > RNA modification > C-to-U RNA editing > PPR-type RNA editing factor activities > RNA editing factor (POCO)

Organism: Lactuca sativa
Source: MapMan bin assignment (PLAZA 5.0)

Genes assigned to this bin (2):
- Lsat_1_v5_gn_5_157421
- Lsat_1_v5_gn_9_29760

Identifier: 16.11.3.3.4.20
Parent bin: RNA processing > organelle machinery > RNA modification > C-to-U RNA editing > PPR-type RNA editing factor activities
